Bacteriochlorophyll biosynthesis in 'Nostoc azollae' 0708

Class: Porphyrin-containing compound metabolism. Proteins placed by automatic annotation (unreviewed entries).

Member: ferredoxin:protochlorophyllide reductase (ATP-dependent) (EC 1.3.7.7). Genes: chlB (Aazo_3531, D7E3G7)
  chlorophyllide a + oxidized 2[4Fe-4S]-[ferredoxin] + 2 ADP + 2 phosphate = protochlorophyllide a + reduced 2[4Fe-4S]-[ferredoxin] + 2 ATP + 2 H2O [RHEA:28202]
